Organism: Terrapene triunguis. Proteins placed by automatic annotation (unreviewed entries).

Member: tRNA 4-demethylwyosine synthase (AdoMet-dependent) (EC 4.1.3.44). Genes: LOC112110133 (A0A674JLH2)
  N(1)-methylguanosine(37) in tRNA(Phe) + pyruvate + S-adenosyl-L-methionine = 4-demethylwyosine(37) in tRNA(Phe) + 5'-deoxyadenosine + L-methionine + CO2 + H2O [RHEA:36347]
Member: tRNA(Phe) 7-[(3-amino-3-carboxypropyl)-4-demethylwyosine(37)-N(4)]-methyltransferase (EC 2.1.1.282). Genes: ENSTMTG00000008795.1 (A0A674IT56), TYW3 (A0A674JSX0)
  4-demethyl-7-[(3S)-3-amino-3-carboxypropyl]wyosine(37) in tRNA(Phe) + S-adenosyl-L-methionine = 7-[(3S)-3-amino-3-carboxypropyl]wyosine(37) in tRNA(Phe) + S-adenosyl-L-homocysteine + H(+) [RHEA:36635]
Member: tRNA(Phe) {7-[3-amino-3-(methoxycarbonyl)propyl]wyosine(37)-N}-methoxycarbonyltransferase (EC 2.3.1.231); tRNA(Phe) [7-(3-amino-3-carboxypropyl)wyosine(37)-O]-methyltransferase (EC 2.1.1.290). Genes: LOC112117428 (A0A674JVY8)
  7-[(3S)-(3-amino-3-methoxycarbonyl)propyl]wyosine(37) in tRNA(Phe) + S-adenosyl-L-methionine + CO2 = wybutosine(37) in tRNA(Phe) + S-adenosyl-L-homocysteine + 2 H(+) [RHEA:37119]
  7-[(3S)-3-amino-3-carboxypropyl]wyosine(37) in tRNA(Phe) + S-adenosyl-L-methionine = 7-[(3S)-(3-amino-3-methoxycarbonyl)propyl]wyosine(37) in tRNA(Phe) + S-adenosyl-L-homocysteine [RHEA:36903]

Pathway: wybutosine-tRNA(Phe) biosynthesis (trna modification) in Terrapene triunguis.
